Nitrate reduction (assimilation) in Mycobacterium tuberculosis variant bovis AF2122/97

Class: Nitrogen metabolism. Proteins placed by automatic annotation (unreviewed entries).

Member: assimilatory sulfite reductase (ferredoxin) (EC 1.8.7.1). Genes: nirB (BQ2027_MB0258, A0A679LBK9)
  hydrogen sulfide + 6 oxidized [2Fe-2S]-[ferredoxin] + 3 H2O = sulfite + 6 reduced [2Fe-2S]-[ferredoxin] + 7 H(+) [RHEA:23132]
